Protein homeostasis > ubiquitin-proteasome system > 26S proteasome > 19S regulatory particle
Aquilegia oxysepala, MapMan bin assignment (PLAZA 5.0)

Identifier: 19.2.5.2
Parent bin: Protein homeostasis > ubiquitin-proteasome system > 26S proteasome
Child terms with annotated genes: Protein homeostasis > ubiquitin-proteasome system > 26S proteasome > 19S regulatory particle > ATPase components (8); Protein homeostasis > ubiquitin-proteasome system > 26S proteasome > 19S regulatory particle > non-ATPase components (17)

Protein homeostasis > ubiquitin-proteasome system > 26S proteasome > 19S regulatory particle > ATPase components (8):
Aqoxy4G03298, Aqoxy5G00746, Aqoxy5G01551, Aqoxy6G01197, Aqoxy7G00908, Aqoxy7G02015, Aqoxy7G02310, Aqoxy7G03128

Protein homeostasis > ubiquitin-proteasome system > 26S proteasome > 19S regulatory particle > non-ATPase components (17):
Aqoxy5G01459, Aqoxy6G02253, Aqoxy2G01477, Aqoxy5G04160, Aqoxy4G01903, Aqoxy4G01267, Aqoxy2G02748, Aqoxy4G02648, Aqoxy7G02630, Aqoxy5G01830, Aqoxy2G02732, Aqoxy6G02093, Aqoxy2G04028, Aqoxy3G02563, Aqoxy5G00076, Aqoxy1G01463, Aqoxy6G00403
